# Methane metabolism - Gottfriedia acidiceleris
KEGG pathway gaj00680
Organism: Gottfriedia acidiceleris (Prokaryotes > Bacteria > Bacilli > Gottfriedia)
The steps and any description are KEGG's general ones. This genome's genes are matched to them by orthology.
Class: Metabolism > Energy metabolism

[Serine biosynthesis, glycerate-3P => serine (module M00020, complete in this genome)]
1. 3-Phospho-D-glycerate => 3-Phosphonooxypyruvate. 3-Phospho-D-glycerate + NAD+ <=> 3-Phosphonooxypyruvate + NADH + H+ (R01513, EC 1.1.1.95). Catalysed by D-3-phosphoglycerate dehydrogenase / 2-oxoglutarate reductase: MY490_17270.
2. 3-Phosphonooxypyruvate => O-Phospho-L-serine. O-Phospho-L-serine + 2-Oxoglutarate <=> 3-Phosphonooxypyruvate + L-Glutamate (R04173, EC 2.6.1.52). Catalysed by phosphoserine aminotransferase: serC (MY490_17265).
3. O-Phospho-L-serine => L-Serine. O-Phospho-L-serine + H2O <=> L-Serine + Orthophosphate (R00582, EC 3.1.3.3). Catalysed by phosphoserine phosphatase: MY490_07080.

[Formaldehyde assimilation, ribulose monophosphate pathway (module M00345, partly present)]
1. D-Ribulose 5-phosphate + Formaldehyde => D-arabino-Hex-3-ulose 6-phosphate. Reaction R05338. No gene is listed for this step.
2. D-arabino-Hex-3-ulose 6-phosphate => D-Fructose 6-phosphate. Reaction R05339. No gene is listed for this step.
3. D-Fructose 6-phosphate => D-Fructose 1,6-bisphosphate. ATP + D-Fructose 6-phosphate <=> ADP + D-Fructose 1,6-bisphosphate (R00756, EC 2.7.1.11). Catalysed by 6-phosphofructokinase 1: pfkA (MY490_04535).
4. D-Fructose 1,6-bisphosphate <=> D-Glyceraldehyde 3-phosphate. D-Fructose 1,6-bisphosphate <=> Glycerone phosphate + D-Glyceraldehyde 3-phosphate (R01068, EC 4.1.2.13). Catalysed by fructose-bisphosphate aldolase, class II: MY490_21350.

[Further reactions]
* Glycine => L-Serine. 5,10-Methylenetetrahydrofolate + Glycine + H2O <=> Tetrahydrofolate + L-Serine (R00945, EC 2.1.2.1). Catalysed by glycine hydroxymethyltransferase: MY490_21265.
* 2-Phospho-D-glycerate <=> Phosphoenolpyruvate. 2-Phospho-D-glycerate <=> Phosphoenolpyruvate + H2O (R00658, EC 4.2.1.11). Catalysed by enolase 1/2/3: eno (MY490_20055).
* Oxaloacetate => (S)-Malate. (S)-Malate + NAD+ <=> Oxaloacetate + NADH + H+ (R00342, EC 1.1.1.37). Catalysed by malate dehydrogenase: mdh (MY490_04570).
* Acetate <=> Acetyl phosphate. ATP + Acetate <=> ADP + Acetyl phosphate (R00315, EC 2.7.2.1). Catalysed by acetate kinase: MY490_04435.
* Acetyl phosphate <=> Acetyl-CoA. Acetyl-CoA + Orthophosphate <=> CoA + Acetyl phosphate (R00230, EC 2.3.1.8). Catalysed by phosphate acetyltransferase: pta (MY490_21500).
* Acetate <=> Acetyl-CoA. ATP + Acetate + CoA <=> AMP + Diphosphate + Acetyl-CoA (R00235, EC 6.2.1.1). Catalysed by acetyl-CoA synthetase: acsA (MY490_04300), MY490_04395.
* (2R)-O-Phospho-3-sulfolactate => (2R)-3-Sulfolactate. (2R)-O-Phospho-3-sulfolactate + H2O <=> (2R)-3-Sulfolactate + Orthophosphate (R05789, EC 3.1.3.71). Catalysed by 2-phosphosulfolactate phosphatase: MY490_12805, MY490_17520.
* (2R)-3-Sulfolactate => 3-Sulfopyruvate. (2R)-3-Sulfolactate + NAD+ <=> 3-Sulfopyruvate + NADH + H+ (R07136, EC 1.1.1.37). Catalysed by malate dehydrogenase: mdh.
* D-Fructose 1,6-bisphosphate => D-Fructose 6-phosphate. D-Fructose 1,6-bisphosphate + H2O <=> D-Fructose 6-phosphate + Orthophosphate (R00762, EC 3.1.3.11). Catalysed by fructose-1,6-bisphosphatase II: glpX (MY490_21340).
* L-Serine => 5,10-Methylenetetrahydromethanopterin. L-Serine + 5,6,7,8-Tetrahydromethanopterin <=> 5,10-Methylenetetrahydromethanopterin + Glycine + H2O (R09099, EC 2.1.2.1). Catalysed by glycine hydroxymethyltransferase: MY490_21265.
* 2-Phospho-D-glycerate <=> 3-Phospho-D-glycerate (R01518, EC 5.4.2.11, 5.4.2.12). Catalysed by 2,3-bisphosphoglycerate-dependent phosphoglycerate mutase: MY490_10860, gpmA (MY490_11650), MY490_13830; 2,3-bisphosphoglycerate-independent phosphoglycerate mutase: gpmI (MY490_20060).
* Formate => CO2. Formate + NAD+ <=> H+ + CO2 + NADH (R00519, EC 1.17.1.9). Catalysed by formate dehydrogenase major subunit: fdhF (MY490_06940).
* Coenzyme F420 => Coenzyme F420-3. ATP + Coenzyme F420 + L-Glutamate <=> ADP + Coenzyme F420-3 + Orthophosphate (R09401, EC 6.3.2.32). Catalysed by gamma-F420-2:alpha-L-glutamate ligase: MY490_21310.
* S-(Hydroxymethyl)glutathione => S-Formylglutathione. S-(Hydroxymethyl)glutathione + NAD+ <=> S-Formylglutathione + NADH + H+ (R06983, EC 1.1.1.284). Catalysed by S-(hydroxymethyl)glutathione dehydrogenase / alcohol dehydrogenase: MY490_12665, MY490_18365.

[Modules complete in this genome]
* Serine biosynthesis, glycerate-3P => serine (M00020)
